Organism: Streptomyces violaceusniger Tu 4113. Proteins placed by automatic annotation (unreviewed entries).

Sub-pathway: S-adenosyl-L-methionine from L-methionine
Step 1 of 1: methionine adenosyltransferase (EC 2.5.1.6). Genes: metK (Strvi_3074, G2P345)
  L-methionine + ATP + H2O = S-adenosyl-L-methionine + phosphate + diphosphate [RHEA:21080]

Pathway: S-adenosyl-L-methionine biosynthesis (amino-acid biosynthesis) in Streptomyces violaceusniger Tu 4113.
